# Tnfsf12
Organism: Mus musculus (translated from human by orthology)
Evidence: text mining, prediction, high-throughput screens or automatic expansion of pathway diagrams; not curated as such by hand
Identifier: O54907
Protein name: Tumor necrosis factor ligand superfamily member 12

Text-mined or predicted regulation:
- Nfatc2 (Nuclear factor of activated T-cells, cytoplasmic 2) induces transcription of Tnfsf12 [ExTRI; PMID 22767506]
- Transcription factors without a cited paper, each regulates transcription of Tnfsf12: Prdm14 [PAZAR, DoRothEA confidence D]